A KEGG organism pathway
Organism: Candidatus Methanoliparum sp. LAM-1 (Prokaryotes > Archaea > Methanobacteriota > Methanoliparum)
Derived from the reference map by orthology, which does not show that the pathway is active here.

Genes:
* nth (MTLP_08630): endonuclease III [K10773; EC 3.2.2.-, 4.2.99.18]
* MTLP_08410: DNA polymerase III sliding clamp [K04802]
* MTLP_03770: endonuclease [K04799; EC 3.1.-.-]
* MTLP_09610: ATP-dependent DNA ligase [K10747; EC 6.5.1.1, 6.5.1.6, 6.5.1.7]
* MTLP_13430: uracil-DNA glycosylase [K21929; EC 3.2.2.27]
* MTLP_13370: recombinase RecJ [K07462; EC 3.1.-.-]

The pathway described above: Base excision repair - Candidatus Methanoliparum sp. LAM-1
KEGG pathway melu03410
Class: Genetic Information Processing > Replication and repair
